Pyridoxine 5'-phosphate biosynthesis in Mesorhizobium alhagi CCNWXJ12-2

Class: Cofactor biosynthesis. Proteins placed by automatic annotation (unreviewed entries).

Sub-pathway: pyridoxine 5'-phosphate from D-erythrose 4-phosphate
Step 4 of 5: 4-hydroxythreonine-4-phosphate dehydrogenase (EC 1.1.1.262). Genes: pdxA (MAXJ12_12067, H0HQI3)
  4-(phosphooxy)-L-threonine + NAD(+) = 3-amino-2-oxopropyl phosphate + CO2 + NADH [RHEA:32275]
Step 5 of 5: pyridoxine 5'-phosphate synthase (EC 2.6.99.2). Genes: pdxJ (MAXJ12_16923, H0HT93)
  3-amino-2-oxopropyl phosphate + 1-deoxy-D-xylulose 5-phosphate = pyridoxine 5'-phosphate + phosphate + 2 H2O + H(+) [RHEA:15265]
